L-methionine biosynthesis via de novo pathway in Mycobacterium leprae TN

Class: Amino-acid biosynthesis. Proteins placed by automatic annotation (unreviewed entries).

Sub-pathway: L-homocysteine from O-succinyl-L-homoserine
Step 1 of 1. Genes: metZ (ML0275, Q9CCX4)
  O-succinyl-L-homoserine + hydrogen sulfide = L-homocysteine + succinate [RHEA:27826]

Sub-pathway: L-homoserine from L-aspartate
Step 1 of 3: aspartate kinase (EC 2.7.2.4). Genes: ask (ML2323, Q9CB77)
  L-aspartate + ATP = 4-phospho-L-aspartate + ADP [RHEA:23776]
Step 2 of 3: aspartate-semialdehyde dehydrogenase (EC 1.2.1.11). Genes: asd (ML2322, Q9CB78)
  L-aspartate 4-semialdehyde + phosphate + NADP(+) = 4-phospho-L-aspartate + NADPH + H(+) [RHEA:24284]
